Pseudomonas fluorescens SBW25: enzymatic reactions outside pathways, EC 6.3

Source: PFLU216595Cyc

Reactions:
- an apo-[methylmalonyl-CoA:pyruvate carboxytransferase] + biotin + ATP => a holo-[methylmalonyl-CoA:pyruvate carboxytransferase] + diphosphate + AMP (EC 6.3.4.9; 6.3.4.9-RXN)
   enzyme: biotin/lipoate A/B protein ligase family protein, encoded by PFLU_RS27360
- a [3-methylcrotonoyl-CoA-carboxylase]-L-lysine + biotin + ATP => a [methylcrotonoyl-CoA carboxylase]-biotin-N6-L-lysine + diphosphate + AMP + H+ (EC 6.3.4.11; 6.3.4.11-RXN)
   enzyme: biotin/lipoate A/B protein ligase family protein, encoded by PFLU_RS27360
- ATP + biotin + apo-[propionyl-CoA:carbon-dioxide ligase (ADP-forming)] => AMP + diphosphate + [propionyl-CoA:carbon-dioxide ligase (ADP-forming)] (EC 6.3.4.10; 6.3.4.10-RXN)
   enzyme: biotin/lipoate A/B protein ligase family protein, encoded by PFLU_RS27360
- nicotinate + 5-phospho-α-D-ribose 1-diphosphate + ATP + H2O => β-nicotinate D-ribonucleotide + diphosphate + ADP + phosphate (EC 6.3.4.21; NICOTINATEPRIBOSYLTRANS-RXN)
   enzyme: nicotinate phosphoribosyltransferase, encoded by pncB (PFLU_RS12320), pncB (PFLU_RS02705)
- (R)-4-phosphopantoate + β-alanine + ATP => (R)-4'-phosphopantothenate + AMP + diphosphate + H+ (EC 6.3.2.36; RXN-11781)
   enzyme: phosphopantothenate synthase, encoded by PFLU_RS29450
- a cytidine34 in tRNAIle2 + L-lysine + ATP => a lysidine34 in tRNAIle2 + AMP + diphosphate + 2 H+ (EC 6.3.4.19; RXN-1961)
   enzyme: tRNA(Ile)-lysidine synthetase, encoded by tilS (PFLU_RS06360)
- adenosyl-cobyrinate a,c-diamide + 4 L-glutamine + 4 ATP + 4 H2O => 4 H+ + 4 L-glutamate + adenosylcobyrate + 4 ADP + 4 phosphate (EC 6.3.5.10; R345-RXN)
   enzyme: cobyric acid synthase CobQ, encoded by PFLU_RS22005
- biotin + ATP + H+ => biotinyl-5'-adenylate + diphosphate (EC 6.3.4.15; RXN0-7192)
   enzyme: bifunctional biotin--[acetyl-CoA-carboxylase] synthetase/biotin operon repressor, encoded by PFLU_RS27265
   enzyme: biotin/lipoate A/B protein ligase family protein, encoded by PFLU_RS27360
- UDP-N-acetyl-α-D-muramate + L-alanyl-γ-D-glutamyl-meso-diaminopimelate + ATP => H+ + UDP-N-acetyl-α-D-muramoyl-L-alanyl-γ-D-glutamyl-meso-2,6-diaminopimelate + ADP + phosphate (EC 6.3.2.45; RXN0-2361)
   enzyme: UDP-N-acetylmuramate:L-alanyl-gamma-D-glutamyl- meso-diaminopimelate ligase, encoded by mpl (PFLU_RS26735)
- a (6S)-5-formyltetrahydrofolate + L-glutamate + ATP => a (6S)-5-formyltetrahydrofolate + ADP + phosphate (EC 6.3.2.17; RXN-6341)
   enzyme: bifunctional tetrahydrofolate synthase/dihydrofolate synthase, encoded by PFLU_RS20530
- UDP-N-acetyl-α-D-muramate + L-alanyl-γ-D-glutamyl-meso-2,6-diaminopimeloyl-D-alanine + ATP => UDP-N-acetylmuramoyl-L-alanyl-γ-D-glutamyl-meso-2,6-diaminopimeloyl-D-alanine + ADP + phosphate + H+ (EC 6.3.2.45; RXN0-7022)
   enzyme: UDP-N-acetylmuramate:L-alanyl-gamma-D-glutamyl- meso-diaminopimelate ligase, encoded by mpl (PFLU_RS26735)
- O-ureido-L-homoserine + L-aspartate + ATP => H+ + canavaninosuccinate + AMP + diphosphate (EC 6.3.4.5; RXN-10)
   enzyme: argininosuccinate synthase, encoded by PFLU_RS05725
- cobyrinate + 2 L-glutamine + 2 ATP + 2 H2O => cob(II)yrinate a,c-diamide + 2 L-glutamate + 2 ADP + 2 phosphate + 2 H+ (EC 6.3.5.11; RXN-8769)
   enzyme: cobyrinic acid a,c-diamide synthase, encoded by PFLU_RS22025, PFLU_RS21665
- UDP-N-acetyl-α-D-muramoyl-L-alanyl-γ-D-glutamyl-L-lysine + D-alanyl-D-alanine + ATP => H+ + UDP-N-acetyl-α-D-muramoyl-L-alanyl-γ-D-glutamyl-L-lysyl-D-alanyl-D-alanine + phosphate + ADP (EC 6.3.2.10; 6.3.2.10-RXN)
   enzyme: UDP-N-acetylmuramoyl-tripeptide--D-alanyl-D- alanine ligase, encoded by PFLU_RS04685
